Purine salvage in Paraburkholderia xenovorans LB400

Genome GCF_000013645.1 (Betaproteobacteria); 3 of 5 orthologous groups present.

- Apt, Adenine/guanine phosphoribosyltransferases (COG0503; EC 2.4.2.7): BXE_RS01740 (WP_011486714.1, 188 aa)
  AMP + diphosphate = 5-phospho-alpha-D-ribose 1-diphosphate + adenine
- HptA, Hypoxanthine-guanine phosphoribosyltransferase (COG0634; EC 2.4.2.8): BXE_RS19280 (WP_007180337.1, 183 aa)
  IMP + diphosphate = hypoxanthine + 5-phospho-alpha-D-ribose 1-diphosphate
- Hpt1, Hypoxanthine phosphoribosyltransferase (COG2236; EC  2.4.2.8;EC 2.4.2.22): BXE_RS13965 (WP_007181357.1, 196 aa), BXE_RS28240 (WP_011491540.1, 315 aa)
  IMP + diphosphate = hypoxanthine + 5-phospho-alpha-D-ribose 1-diphosphate; XMP + diphosphate = xanthine + 5-phospho-alpha-D-ribose 1-diphosphate
Not found in this genome: DeoD (COG0813), XapA (COG0005)
